One subsystem of EMBL GEMs Bacillus chagannorensis DSM 18086, a genome-scale metabolic model of Bacillus chagannorensis DSM 18086: 13 reactions and 13 genes.
The model file names no subsystems; reactions are grouped by the subsystem or pathway that their identifiers have in BiGG, VMH, KEGG or MetaCyc, so a group may be only a fragment of its pathway.

1. Alanyl aminopeptidase (cys-gly), EC 3.4.13.18
   Cys-Gly + H2O => L-Cysteine + Glycine  (cytosol)
   Genes: WP_026698220.1

2. Cysteine synthase  Thiosulfate, EC 2.5.1.47, 2.5.1.49, 4.2.99.8
   O-Acetyl-L-serine + Reduced thioredoxin + Thiosulfate <=> Acetate + L-Cysteine + H+ + Sulfite + Oxidized thioredoxin  (cytosol)
   Genes: WP_026698434.1

3. Cysteine Desulfhydrase, EC 4.4.1.8
   L-Cysteine + H2O => Hydrogen sulfide + Ammonium + Pyruvate  (cytosol)
   Genes: WP_035212110.1

4. Cysteine synthase, EC 2.5.1.65
   O-Acetyl-L-serine + Hydrogen sulfide => Acetate + L-Cysteine + H+  (cytosol)
   Genes: WP_026697631.1 or WP_026698434.1 or WP_035211548.1

5. Cysteine desulfurase
   L-Cysteine => L-Alanine + Sulfur  (cytosol)
   Genes: WP_026698220.1

6. Cysteine synthase, EC 2.5.1.47, 2.5.1.65
   O-Acetyl-L-serine + Hydrogen sulfide => Acetate + L-Cysteine  (cytosol)
   Genes: WP_026698434.1

7. Sulfate adenyltransferase, EC 2.7.7.4
   ATP + GTP + H2O + Sulfate => Adenosine 5'-phosphosulfate + GDP + Phosphate + Diphosphate  (cytosol)
   Genes: WP_026696953.1

8. Adenylyl-sulfate kinase, EC 2.7.1.25
   Adenosine 5'-phosphosulfate + ATP => ADP + H+ + 3'-Phosphoadenylyl sulfate  (cytosol)
   Genes: WP_035211734.1 or WP_084406259.1

9. Phosphoadenylyl-sulfate reductase (thioredoxin), EC 1.8.4.8
   3'-Phosphoadenylyl sulfate + Reduced thioredoxin => 2 H+ + Adenosine 3',5'-bisphosphate + Sulfite + Oxidized thioredoxin  (cytosol)
   Genes: WP_026697263.1 or WP_026697793.1

10. 3',5'-bisphosphate nucleotidase, EC 3.1.3.7
   H2O + Adenosine 3',5'-bisphosphate => AMP + Phosphate  (cytosol)

11. Serine O-acetyltransferase, EC 2.3.1.30
   Acetyl-CoA + L-Serine <=> O-Acetyl-L-serine + Coenzyme A  (cytosol)
   Genes: WP_035212357.1

12. O-acetyl-L-serine sulfhydrylase, EC 2.5.1.47
   O-Acetyl-L-serine + Thiosulfate => Acetate + S-Sulfo-L-cysteine  (cytosol)
   Genes: WP_026696262.1 or WP_026698125.1 or WP_026698434.1

13. S-sulfo-L-cysteine sulfite lyase
   2 Reduced glutathione + S-Sulfo-L-cysteine => L-Cysteine + Oxidized glutathione + H+ + Sulfite  (cytosol)

Subsystem: Cysteine Metabolism